A KEGG organism pathway
Organism: Nothoprocta perdicaria (Chilean tinamou) (Eukaryotes > Animals > Birds > Palaeognathae)
Derived from the reference map by orthology, which does not show that the pathway is active here.

[Genes]
  112943625: C-C chemokine receptor type 5 [K04180]
  112943643: C-C chemokine receptor type 5 [K04180]
  CXCR4 (112948630): C-X-C chemokine receptor type 4 [K04189]
  112954882: hepatic lectin-like [K06563]
  CD4 (112960135): T-cell surface glycoprotein CD4 [K06454]

[Compounds on the reference map, across all species]
Heparan sulfate

The pathway described above: Virion - Human immunodeficiency virus - Nothoprocta perdicaria (Chilean tinamou)
KEGG pathway npd03260
Class: Genetic Information Processing > Information processing in viruses

[Related pathways]
  Viral life cycle - HIV-1
